Brassinosteroid signaling

Organism: Chlamydomonas reinhardtii
Source: Plant Reactome R-CRE-5632095; GO: brassinosteroid mediated signaling pathway (GO:0009742)

Inferred computationally, by protein orthology, from the curated rice pathway; names of forms and residue numbers follow that pathway's proteins.

Part of: Hormone signaling, transport, and metabolism; Regulation of seed size

Steps (the source gives no order; links and order are inferred where one step's product is used by another):

Step 1: phosphorylated BSU transported to nucleus
Equation: phospho-CHLRE_01g050850v5 [cytosol] → phospho-CHLRE_01g050850v5 [nucleoplasm]
Where:
  phospho-CHLRE_01g050850v5: with O-phospho-L-serine
Leads to: step 2

Step 2: Phospho GSK is dephosphorylated
Equation: phosphorylated CHLRE_12g511850v5 → CHLRE_12g511850v5
Compartment: nucleoplasm
Catalyst: phospho-CHLRE_01g050850v5, phosphatase activity (EC 3.1.3)

Participating genes (2): CHLRE_01g050850v5, CHLRE_12g511850v5